L-threonine biosynthesis in Enteractinococcus coprophilus

Class: Amino-acid biosynthesis. Proteins placed by automatic annotation (unreviewed entries).

Sub-pathway: L-threonine from L-aspartate
Step 1 of 5: aspartate kinase (EC 2.7.2.4). Genes: FB556_2004 (A0A543AG70)
  L-aspartate + ATP = 4-phospho-L-aspartate + ADP [RHEA:23776]
Step 3 of 5: homoserine dehydrogenase (EC 1.1.1.3). Genes: FB556_2323 (A0A543A043)
  L-homoserine + NAD(+) = L-aspartate 4-semialdehyde + NADH + H(+) [RHEA:15757]
  L-homoserine + NADP(+) = L-aspartate 4-semialdehyde + NADPH + H(+) [RHEA:15761]
Step 4 of 5: homoserine kinase (EC 2.7.1.39). Genes: thrB (FB556_2322, A0A542ZZT4)
  L-homoserine + ATP = O-phospho-L-homoserine + ADP + H(+) [RHEA:13985]
